# Glyma.12G003200 targets

Organism: Glycine max
Source: PlantRegMap
Method: promoter motif matches that lie in conserved elements or pass the FunTFBS conservation filter

Targets with a functional binding site (FunTFBS) (25):
Glyma.01G022700, Glyma.01G033300, Glyma.02G192100, Glyma.03G122900, Glyma.04G210900, Glyma.06G155200, Glyma.06G182500, Glyma.07G148900, Glyma.09G009100, Glyma.09G036700, Glyma.10G219600, Glyma.11G154800, Glyma.12G005200, Glyma.14G129600, Glyma.15G113500, Glyma.15G136400, Glyma.15G174900, Glyma.15G245600, Glyma.18G050900, Glyma.18G200100, Glyma.20G017000, Glyma.20G172100, Glyma.20G205800, Glyma.20G219000, Glyma.U005100

Targets with a motif in a conserved element (168):
Glyma.01G010300, Glyma.01G050700, Glyma.01G055100, Glyma.01G077500, Glyma.01G098200, Glyma.01G098300, Glyma.01G172500, Glyma.01G188900, Glyma.01G203400, Glyma.01G219000, Glyma.01G230900, Glyma.01G238500, Glyma.02G009100, Glyma.02G050800, Glyma.02G131300, Glyma.02G142100, Glyma.02G170700, Glyma.02G261600, Glyma.03G060000, Glyma.03G148500, Glyma.03G165400, Glyma.03G236800, Glyma.03G257800, Glyma.04G038500, Glyma.04G056400,
Glyma.04G145900, Glyma.04G251400, Glyma.05G017600, Glyma.05G026400, Glyma.05G051700, Glyma.05G053900, Glyma.05G076000, Glyma.05G091100, Glyma.05G097700, Glyma.05G122900, Glyma.05G123300, Glyma.05G155400, Glyma.05G181600, Glyma.05G191800, Glyma.05G239100, Glyma.06G101600, Glyma.06G111300, Glyma.06G144300, Glyma.06G168100, Glyma.06G217700, Glyma.06G221600, Glyma.07G020500, Glyma.07G023300, Glyma.07G049300, Glyma.07G125300,
Glyma.07G129000, Glyma.07G134100, Glyma.07G151600, Glyma.07G175300, Glyma.07G198200, Glyma.07G215000, Glyma.07G241000, Glyma.07G265400, Glyma.08G008200, Glyma.08G046200, Glyma.08G055900, Glyma.08G078000, Glyma.08G078300, Glyma.08G133300, Glyma.08G150000, Glyma.08G164300, Glyma.08G173900, Glyma.08G237200, Glyma.08G279800, Glyma.08G297700, Glyma.08G353700, Glyma.08G355600, Glyma.09G067800, Glyma.09G074500, Glyma.09G081600,
Glyma.09G227400, Glyma.10G136300, Glyma.10G161500, Glyma.10G179100, Glyma.10G197500, Glyma.10G199500, Glyma.10G205400, Glyma.10G218700, Glyma.11G029000, Glyma.11G030200, Glyma.11G053300, Glyma.11G069000, Glyma.11G070700, Glyma.11G109800, Glyma.11G113100, Glyma.11G122000, Glyma.11G133700, Glyma.11G138500, Glyma.11G163800, Glyma.11G238000, Glyma.11G249900, Glyma.12G009400, Glyma.12G046900, Glyma.12G057900, Glyma.12G206900,
Glyma.12G209300, Glyma.12G214400, Glyma.13G000800, Glyma.13G080000, Glyma.13G157200, Glyma.13G192200, Glyma.13G228200, Glyma.13G234700, Glyma.13G245100, Glyma.13G248700, Glyma.13G270800, Glyma.13G291500, Glyma.13G292000, Glyma.13G298000, Glyma.13G336800, Glyma.13G341300, Glyma.13G346100, Glyma.14G006300, Glyma.14G056000, Glyma.14G056100, Glyma.14G067700, Glyma.14G103000, Glyma.14G125700, Glyma.14G128200, Glyma.14G167800,
Glyma.14G170400, Glyma.15G004600, Glyma.15G023500, Glyma.15G028200, Glyma.15G034500, Glyma.15G037500, Glyma.15G068600, Glyma.15G084300, Glyma.15G230500, Glyma.15G263000, Glyma.16G015200, Glyma.16G068700, Glyma.17G003500, Glyma.17G045800, Glyma.17G050100, Glyma.17G082400, Glyma.17G133800, Glyma.17G136300, Glyma.17G147100, Glyma.17G169700, Glyma.17G186000, Glyma.17G189900, Glyma.17G205800, Glyma.17G255000, Glyma.18G014700,
Glyma.18G019300, Glyma.18G146700, Glyma.18G147700, Glyma.18G158000, Glyma.18G165200, Glyma.18G166200, Glyma.18G183700, Glyma.19G094100, Glyma.19G166600, Glyma.19G168900, Glyma.19G256300, Glyma.20G012100, Glyma.20G062900, Glyma.20G185000, Glyma.20G190800, Glyma.20G192900, Glyma.20G208000, Glyma.20G224200
